Organism: Priestia filamentosa. Proteins placed by automatic annotation (unreviewed entries).

Sub-pathway: IMP from hypoxanthine
Step 1 of 1: hypoxanthine phosphoribosyltransferase (EC 2.4.2.8). Genes: BEH_00460 (A0A1X7GS19)
  GMP + diphosphate = guanine + 5-phospho-alpha-D-ribose 1-diphosphate [RHEA:25424]
  IMP + diphosphate = hypoxanthine + 5-phospho-alpha-D-ribose 1-diphosphate [RHEA:17973]

Pathway: IMP biosynthesis via salvage pathway (purine metabolism) in Priestia filamentosa.
